Phosphonate and phosphinate metabolism - Salipiger sp. CCB-MM3
KEGG pathway yan00440
Organism: Salipiger sp. CCB-MM3 (Prokaryotes > Bacteria > Alphaproteobacteria > Salipiger)
Derived from the reference map by orthology, which does not show that the pathway is active here.
Class: Metabolism > Metabolism of other amino acids

[Reactions]
- Methylphosphonate => alpha-D-Ribose 1-methylphosphonate 5-triphosphate. ATP + Methylphosphonate <=> alpha-D-Ribose 1-methylphosphonate 5-triphosphate + Adenine (R10185, EC 2.7.8.37). Catalysed by alpha-D-ribose 1-methylphosphonate 5-triphosphate synthase subunit PhnL: AYJ57_03160; alpha-D-ribose 1-methylphosphonate 5-triphosphate synthase subunit PhnI: AYJ57_03180; alpha-D-ribose 1-methylphosphonate 5-triphosphate synthase subunit PhnH: AYJ57_03185; alpha-D-ribose 1-methylphosphonate 5-triphosphate synthase subunit PhnG: AYJ57_03190.
- alpha-D-Ribose 1-methylphosphonate 5-triphosphate => alpha-D-Ribose 1-methylphosphonate 5-phosphate. alpha-D-Ribose 1-methylphosphonate 5-triphosphate + H2O <=> alpha-D-Ribose 1-methylphosphonate 5-phosphate + Diphosphate (R10186, EC 3.6.1.63). Catalysed by alpha-D-ribose 1-methylphosphonate 5-triphosphate diphosphatase: AYJ57_06455, AYJ57_03145, AYJ57_03200.
- alpha-D-Ribose 1-methylphosphonate 5-phosphate => Methane + alpha-D-Ribose 1,2-cyclic phosphate 5-phosphate. alpha-D-Ribose 1-methylphosphonate 5-phosphate + S-Adenosyl-L-methionine + Reduced acceptor <=> alpha-D-Ribose 1,2-cyclic phosphate 5-phosphate + Methane + L-Methionine + 5'-Deoxyadenosine + Acceptor (R10204, EC 4.7.1.1). Catalysed by alpha-D-ribose 1-methylphosphonate 5-phosphate C-P lyase: AYJ57_03170.
- alpha-D-Ribose 1,2-cyclic phosphate 5-phosphate => D-Ribose 1,5-bisphosphate. alpha-D-Ribose 1,2-cyclic phosphate 5-phosphate + H2O <=> D-Ribose 1,5-bisphosphate (R10205, EC 3.1.4.55). Catalysed by phosphoribosyl 1,2-cyclic phosphate phosphodiesterase: AYJ57_11505.
